A KEGG organism pathway
Organism: Bradyrhizobium commune (Prokaryotes > Bacteria > Alphaproteobacteria > Bradyrhizobium)
Genes are placed on KEGG's reference pathway by orthology. The organism may not use every step.

Reaction sequence 1
1) Pyruvate => (S)-2-Acetolactate. (S)-2-Acetolactate + CO2 <=> 2 Pyruvate (R00226, EC 2.2.1.6). Catalysed by acetolactate synthase I/II/III large subunit: IC761_24580, IC761_25745, IC761_28950, IC761_06835, IC761_07740, IC761_09530, IC761_10035, IC761_21080; acetolactate synthase I/III small subunit: ilvN (IC761_09540).
2) (S)-2-Acetolactate <=> 3-Hydroxy-3-methyl-2-oxobutanoic acid (R05071, EC 1.1.1.86). Catalysed by ketol-acid reductoisomerase: ilvC (IC761_09560).
3) 3-Hydroxy-3-methyl-2-oxobutanoic acid <=> (R)-2,3-Dihydroxy-3-methylbutanoate. (R)-2,3-Dihydroxy-3-methylbutanoate + NADP+ <=> 3-Hydroxy-3-methyl-2-oxobutanoic acid + NADPH + H+ (R04440, EC 1.1.1.86). Catalysed by ketol-acid reductoisomerase: ilvC.
  Alternative to steps 2-3: (S)-2-Acetolactate => (R)-2,3-Dihydroxy-3-methylbutanoate. (R)-2,3-Dihydroxy-3-methylbutanoate + NADP+ <=> (S)-2-Acetolactate + NADPH + H+ (R04439, EC 1.1.1.86). Catalysed by ketol-acid reductoisomerase: ilvC.
4) (R)-2,3-Dihydroxy-3-methylbutanoate => 3-Methyl-2-oxobutanoic acid. (R)-2,3-Dihydroxy-3-methylbutanoate <=> 3-Methyl-2-oxobutanoic acid + H2O (R04441, EC 4.2.1.9). Catalysed by dihydroxy-acid dehydratase: IC761_11280, ilvD (IC761_17200), ilvD (IC761_18150).
5) 3-Methyl-2-oxobutanoic acid => L-Valine. L-Valine + 2-Oxoglutarate <=> 3-Methyl-2-oxobutanoic acid + L-Glutamate (R01214, EC 2.6.1.42). Catalysed by branched-chain amino acid aminotransferase: IC761_31475, IC761_02835, IC761_15120.
6) New starting compound: 2-Oxobutanoate => (S)-2-Aceto-2-hydroxybutanoate. Pyruvate + 2-Oxobutanoate <=> (S)-2-Aceto-2-hydroxybutanoate + CO2 (R08648, EC 2.2.1.6). Catalysed by acetolactate synthase I/II/III large subunit: IC761_24580, IC761_25745, IC761_28950, IC761_06835, IC761_07740, IC761_09530, IC761_10035, IC761_21080; acetolactate synthase I/III small subunit: ilvN.
7) (S)-2-Aceto-2-hydroxybutanoate <=> (R)-3-Hydroxy-3-methyl-2-oxopentanoate (R05069, EC 1.1.1.86). Catalysed by ketol-acid reductoisomerase: ilvC.
8) (R)-3-Hydroxy-3-methyl-2-oxopentanoate <=> (R)-2,3-Dihydroxy-3-methylpentanoate. (R)-2,3-Dihydroxy-3-methylpentanoate + NADP+ <=> (R)-3-Hydroxy-3-methyl-2-oxopentanoate + NADPH + H+ (R05068, EC 1.1.1.86). Catalysed by ketol-acid reductoisomerase: ilvC.
9) (R)-2,3-Dihydroxy-3-methylpentanoate => (S)-3-Methyl-2-oxopentanoic acid. (R)-2,3-Dihydroxy-3-methylpentanoate <=> (S)-3-Methyl-2-oxopentanoic acid + H2O (R05070, EC 4.2.1.9). Catalysed by dihydroxy-acid dehydratase: IC761_11280, ilvD.
10) (S)-3-Methyl-2-oxopentanoic acid => L-Isoleucine. L-Isoleucine + 2-Oxoglutarate <=> (S)-3-Methyl-2-oxopentanoic acid + L-Glutamate (R02199, EC 2.6.1.42). Catalysed by branched-chain amino acid aminotransferase: IC761_31475, IC761_02835, IC761_15120.

Reaction sequence 2
1) 3-Methyl-2-oxobutanoic acid + Acetyl-CoA => alpha-Isopropylmalate. alpha-Isopropylmalate + CoA <=> Acetyl-CoA + 3-Methyl-2-oxobutanoic acid + H2O (R01213, EC 2.3.3.13). Catalysed by 2-isopropylmalate synthase: IC761_09845, IC761_22175.
2) alpha-Isopropylmalate <=> (2R,3S)-3-Isopropylmalate. alpha-Isopropylmalate <=> 2-Isopropylmaleate + H2O (R03968, EC 4.2.1.33). Catalysed by 3-isopropylmalate/(R)-2-methylmalate dehydratase large subunit: leuC (IC761_01740), leuC (IC761_02160); 3-isopropylmalate/(R)-2-methylmalate dehydratase small subunit: leuD (IC761_01705), leuD (IC761_02165). Then: (2R,3S)-3-Isopropylmalate <=> 2-Isopropylmaleate + H2O (R04001, EC 4.2.1.33). Catalysed by 3-isopropylmalate/(R)-2-methylmalate dehydratase large subunit: leuC; 3-isopropylmalate/(R)-2-methylmalate dehydratase small subunit: leuD.
3) (2R,3S)-3-Isopropylmalate => 4-Methyl-2-oxopentanoate. (2R,3S)-3-Isopropylmalate + NAD+ <=> (2S)-2-Isopropyl-3-oxosuccinate + NADH + H+ (R04426, EC 1.1.1.85). Catalysed by 3-isopropylmalate dehydrogenase: IC761_25380, IC761_25570, leuB (IC761_01655), leuB (IC761_02170). Then: 4-Methyl-2-oxopentanoate + CO2 <=> (2S)-2-Isopropyl-3-oxosuccinate (R01652). Non-enzymatic.

Reaction sequence 3 (genes listed for only part of it)
1) Pyruvate => (R)-2-Methylmalate. Reaction R07399. No gene is listed for this step.
2) (R)-2-Methylmalate => 2-Methylmaleate. (R)-2-Methylmalate <=> 2-Methylmaleate + H2O (R03896, EC 4.2.1.35). Catalysed by 3-isopropylmalate/(R)-2-methylmalate dehydratase large subunit: leuC; 3-isopropylmalate/(R)-2-methylmalate dehydratase small subunit: leuD.
3) 2-Methylmaleate => D-erythro-3-Methylmalate. 2-Methylmaleate + H2O <=> D-erythro-3-Methylmalate (R03898, EC 4.2.1.35). Catalysed by 3-isopropylmalate/(R)-2-methylmalate dehydratase large subunit: leuC; 3-isopropylmalate/(R)-2-methylmalate dehydratase small subunit: leuD.
4) D-erythro-3-Methylmalate => 2-Oxobutanoate. 2-Oxobutanoate + CO2 + NADH + H+ <=> D-erythro-3-Methylmalate + NAD+ (R00994, EC 1.1.1.85). Catalysed by 3-isopropylmalate dehydrogenase: IC761_25380, IC761_25570, leuB.

Further reactions
  L-Threonine => 2-Oxobutanoate. L-Threonine <=> 2-Oxobutanoate + Ammonia (R00996, EC 4.3.1.19). Catalysed by threonine dehydratase: IC761_09535, IC761_12175, IC761_17375.
  L-Leucine <=> 4-Methyl-2-oxopentanoate. L-Leucine + 2-Oxoglutarate <=> 4-Methyl-2-oxopentanoate + L-Glutamate (R01090, EC 2.6.1.42). Catalysed by branched-chain amino acid aminotransferase: IC761_31475, IC761_02835, IC761_15120.

Name of this pathway: Valine, leucine and isoleucine biosynthesis - Bradyrhizobium commune
KEGG pathway bcou00290
Class: Metabolism > Amino acid metabolism

Modules complete in this genome
  Valine/isoleucine biosynthesis, pyruvate => valine / 2-oxobutanoate => isoleucine (M00019)
  Isoleucine biosynthesis, threonine => 2-oxobutanoate => isoleucine (M00570)
  Leucine biosynthesis, 2-oxoisovalerate => 2-oxoisocaproate (M00432)
